A KEGG organism pathway
Organism: Leptonychotes weddellii (Weddell seal) (Eukaryotes > Animals > Mammals > Carnivora)
Derived from the reference map by orthology, which does not show that the pathway is active here.

Genes
* PIKFYVE (102750326): 1-phosphatidylinositol 3-phosphate 5-kinase [K00921; EC 2.7.1.150]
* LIPA (102746882): lysosomal acid lipase/cholesteryl ester hydrolase-like [K01052; EC 3.1.1.13]
* PPT2 (102729653): lysosomal thioesterase PPT2 isoform X2 [K01074; EC 3.1.2.22]
* PPT1 (102749371): palmitoyl-protein thioesterase 1 [K01074; EC 3.1.2.22]
* NAGPA (102742627): N-acetylglucosamine-1-phosphodiester alpha-N-acetylglucosaminidase-like [K01125; EC 3.1.4.45]
* GALNS (102727198): N-acetylgalactosamine-6-sulfatase [K01132; EC 3.1.6.4]
* GALNS (102728108): N-acetylgalactosamine-6-sulfatase-like [K01132; EC 3.1.6.4]
* ARSA (102747669): arylsulfatase A [K01134; EC 3.1.6.8]
* ARSB (102736757): arylsulfatase B [K01135; EC 3.1.6.12]
* IDS (102730283): iduronate 2-sulfatase [K01136; EC 3.1.6.13]
* GNS (102747357): N-acetylglucosamine-6-sulfatase [K01137; EC 3.1.6.14]
* DNASE2B (102732185): deoxyribonuclease-2-beta isoform X1 [K01158; EC 3.1.22.1]
* DNASE2 (102738650): deoxyribonuclease-2-alpha isoform X1 [K01158; EC 3.1.22.1]
* NEU1 (102733582): sialidase-1 isoform X1 [K01186; EC 3.2.1.18]
* GLA (102732589): alpha-galactosidase A [K01189; EC 3.2.1.22]
* MANBA (102735852): beta-mannosidase [K01192; EC 3.2.1.25]
* GUSB (102743152): beta-glucuronidase isoform X1 [K01195; EC 3.2.1.31]
* HYAL4 (102733527): hyaluronidase-4 [K01197; EC 3.2.1.35]
* SPAM1 (102737531): hyaluronidase PH-20 [K01197; EC 3.2.1.35]
* 102737835: hyaluronidase-4-like [K01197; EC 3.2.1.35]
* HYAL1 (102743056): hyaluronidase-1 isoform X1 [K01197; EC 3.2.1.35]
* HYAL3 (102743891): hyaluronidase-3 isoform X1 [K01197; EC 3.2.1.35]
* HYAL2 (102749866): hyaluronidase-2 [K01197; EC 3.2.1.35]
* GBA1 (102731666): lysosomal acid glucosylceramidase [K01201; EC 3.2.1.45]
* GALC (102738990): galactocerebrosidase isoform X2 [K01202; EC 3.2.1.46]
* NAGA (102738869): alpha-N-acetylgalactosaminidase isoform X1 [K01204; EC 3.2.1.49]
* FUCA2 (102735997): plasma alpha-L-fucosidase [K01206; EC 3.2.1.51]
* FUCA1 (102738754): tissue alpha-L-fucosidase [K01206; EC 3.2.1.51]
* IDUA (102750863): alpha-L-iduronidase isoform X3 [K01217; EC 3.2.1.76]
* TPP1 (102740770): tripeptidyl-peptidase 1 [K01279; EC 3.4.14.9]
* 102725822: cathepsin G [K01319; EC 3.4.21.20]
* CTSB (102749422): cathepsin B [K01363; EC 3.4.22.1]
* CTSV (102727326): cathepsin L2 isoform X1 [K01365; EC 3.4.22.15]
* 102737819: cathepsin L1-like [K01365; EC 3.4.22.15]
* 102738423: cathepsin L1-like [K01365; EC 3.4.22.15]
* 102741062: cathepsin L1-like [K01365; EC 3.4.22.15]
* 102741363: LOW QUALITY PROTEIN: cathepsin L1-like [K01365; EC 3.4.22.15]
* CTSH (102744465): pro-cathepsin H [K01366; EC 3.4.22.16]
* CTSS (102730297): cathepsin S isoform X1 [K01368; EC 3.4.22.27]
* LGMN (102735325): legumain [K01369; EC 3.4.22.34]
* CTSK (102747919): cathepsin K [K01371; EC 3.4.22.38]
* CTSO (102744165): cathepsin O [K01374; EC 3.4.22.42]
* CTSD (102728100): cathepsin D [K01379; EC 3.4.23.5]
* CTSE (102747303): cathepsin E isoform X1 [K01382; EC 3.4.23.34]
* AGA (102748118): N(4)-(beta-N-acetylglucosaminyl)-L-asparaginase isoform X1 [K01444; EC 3.5.1.26]
* SGSH (102743283): N-sulphoglucosamine sulphohydrolase isoform X1 [K01565; EC 3.10.1.1]
* ATP6V1H (102749001): V-type proton ATPase subunit H [K02144]
* ATP6V1A (102736081): V-type proton ATPase catalytic subunit A [K02145; EC 7.1.2.2]
* ATP6V0D2 (102737727): V-type proton ATPase subunit d 2 [K02146]
* 102743194: V-type proton ATPase subunit d 2-like [K02146]
* ATP6V0D1 (102745898): V-type proton ATPase subunit d 1 [K02146]
* ATP6V1B2 (102729771): V-type H+-transporting ATPase subunit B [K02147]
* ATP6V1B1 (102736931): V-type H+-transporting ATPase subunit B [K02147]
* ATP6V1C1 (102730985): V-type H+-transporting ATPase subunit C [K02148]
* ATP6V1C2 (102748569): V-type H+-transporting ATPase subunit C [K02148]
* 115945039: V-type H+-transporting ATPase subunit C [K02148]
* 102738824: V-type H+-transporting ATPase subunit D [K02149]
* ATP6V1D (102739084): V-type H+-transporting ATPase subunit D [K02149]
* 102727271: V-type H+-transporting ATPase subunit E [K02150]
* 102727975: V-type H+-transporting ATPase subunit E [K02150]
* ATP6V1E1 (102734199): V-type H+-transporting ATPase subunit E [K02150]
* ATP6V1E2 (102749586): V-type H+-transporting ATPase subunit E [K02150]
* ATP6V1F (102734846): V-type H+-transporting ATPase subunit F [K02151]
* ATP6V1G1 (102727916): V-type H+-transporting ATPase subunit G [K02152]
* 102730118: V-type H+-transporting ATPase subunit G [K02152]
* ATP6V1G3 (102745727): V-type H+-transporting ATPase subunit G [K02152]
* ATP6V0E1 (102735952): V-type H+-transporting ATPase subunit e [K02153]
* ATP6V0E2 (102736747): V-type H+-transporting ATPase subunit e [K02153]
* ATP6V0E1 (102747879): V-type H+-transporting ATPase subunit e [K02153]
* TCIRG1 (102728770): V-type proton ATPase 116 kDa subunit a isoform X1 [K02154]
* ATP6V0A2 (102743875): V-type proton ATPase 116 kDa subunit a [K02154]
* ATP6V0A1 (102749956): V-type proton ATPase 116 kDa subunit a [K02154]
* ATP6V0C (102749071): V-type proton ATPase 16 kDa proteolipid subunit [K02155]
* ATP6V0B (102734147): V-type proton ATPase 21 kDa proteolipid subunit isoform X1 [K03661]
* ATP6AP1 (102745472): V-type proton ATPase subunit S1 [K03662]
* LAMTOR3 (102749364): ragulator complex protein LAMTOR3 [K04370]
* CLTA (102748697): clathrin light chain A [K04644]
* CLTB (102731357): clathrin light chain B [K04645]
* CLTC (102728242): clathrin heavy chain [K04646]
* MCOLN1 (102729325): mucolipin-1 isoform X1 [K04992]
* MCOLN2 (102739211): mucolipin-2 [K04993]
* MCOLN3 (102737900): mucolipin-3 isoform X2 [K04994]
* CLCN7 (102735497): chloride channel 7 [K05016]
* TLR3 (102725831): toll-like receptor 3 isoform X1 [K05401]
* TLR7 (102744012): toll-like receptor 7 [K05404]
* ABCA2 (102736781): ATP-binding cassette, subfamily A (ABC1), member 2 [K05642]
* ABCA5 (102743474): ATP-binding cassette, subfamily A (ABC1), member 5 [K05648]
* ABCB9 (102746755): ATP-binding cassette, subfamily B (MDR/TAP), member 9 [K05656]
* PLA2G15 (102738847): group XV phospholipase A2 [K06129; EC 3.1.1.5]
* CD63 (102728689): CD63 antigen [K06497]
* CD68 (102742402): macrosialin [K06501]
* LAMP1 (102734931): lysosome-associated membrane glycoprotein 1 [K06528]
* LAMP2 (102740624): lysosome-associated membrane glycoprotein 2 [K06528]
* CD164 (102740153): sialomucin core protein 24 isoform X1 [K06546]
* LAMP3 (102750163): lysosome-associated membrane glycoprotein 3 isoform X1 [K06562]
* IGF2R (102745248): cation-independent mannose-6-phosphate receptor [K06564]
* MTOR (102739884): serine/threonine-protein kinase mTOR [K07203; EC 2.7.11.1]
* RPTOR (102742382): regulatory associated protein of mTOR [K07204]
* RAB7A (102739018): ras-related protein Rab-7a [K07897; EC 3.6.5.2]
* ARL8B (102728676): ADP-ribosylation factor-like protein 8 [K07955]
* ARL8A (102742405): ADP-ribosylation factor-like protein 8 [K07955]
* SLC2A6 (102729872): MFS transporter, SP family, solute carrier family 2 (facilitated glucose transporter), member 6 [K08144]
* GNPTAB (102729713): N-acetylglucosamine-1-phosphotransferase subunits alpha/beta [K08239; EC 2.7.8.17]
* MLST8 (102726860): target of rapamycin complex subunit LST8 [K08266]
* BLOC1S4 (102730670): biogenesis of lysosome-related organelles complex 1 subunit 4 [K08366]
* STX17 (102737708): syntaxin 17 [K08491]
* SNAP29 (102741608): synaptosomal-associated protein 29 [K08509]
* VAMP8 (102747157): vesicle-associated membrane protein 8 [K08512]
* VAMP7 (102744024): vesicle-associated membrane protein 7 [K08515]
* NAPSA (102739448): napsin-A isoform X1 [K08565; EC 3.4.23.-]
* CTSZ (102744973): cathepsin Z [K08568; EC 3.4.18.1]
* CTSW (102732598): cathepsin W [K08569; EC 3.4.22.-]
* TFE3 (102738895): transcription factor E3 [K09105]
* MITF (102739323): microphthalmia-associated transcription factor [K09455]
* GNPTG (102740306): N-acetylglucosamine-1-phosphate transferase, gamma subunit [K10087]
* M6PR (102742017): cation-dependent mannose-6-phosphate receptor [K10089]
* TWF2 (102743159): toll-like receptor 9 isoform X3 [K10161]
* TLR8 (102744939): toll-like receptor 8 [K10170]
* HGSNAT (102741284): heparan-alpha-glucosaminide N-acetyltransferase [K10532; EC 2.3.1.78]
* TELO2 (102739408): telomere length regulation protein [K11137]
* AP2A2 (102726012): AP-2 complex subunit alpha [K11824]
* AP2A1 (102733604): AP-2 complex subunit alpha [K11824]
* 102726492: AP-2 complex subunit beta-1 [K11825]
* AP2B1 (102743007): AP-2 complex subunit beta-1 [K11825]
* AP2M1 (102734581): AP-2 complex subunit mu-1 [K11826]
* AP2S1 (102736412): AP-2 complex subunit sigma-1 [K11827]
* SLC17A5 (102732943): MFS transporter, ACS family, solute carrier family 17 (sodium-dependent inorganic phosphate cotransporter), member 5 [K12301]
* ENTPD4 (102736694): ectonucleoside triphosphate diphosphohydrolase 4 isoform X2 [K12305; EC 3.6.1.6]
* MFSD8 (102742232): MFS transporter, DHA1 family, ceroid-lipofuscinosis neuronal protein 7 [K12307]
* GLB1 (102744220): beta-galactosidase [K12309; EC 3.2.1.23]
* CTBS (102733474): di-N-acetylchitobiase [K12310; EC 3.2.1.-]
* MAN2B1 (102748436): lysosomal alpha-mannosidase [K12311; EC 3.2.1.24]
* GAA (102736743): lysosomal alpha-glucosidase isoform X1 [K12316; EC 3.2.1.20]
* SLC11A1 (102725868): natural resistance-associated macrophage protein 1 [K12347]
* ASAH1 (102745505): acid ceramidase isoform X1 [K12348; EC 3.5.1.23]
* SMPD1 (102744172): sphingomyelin phosphodiesterase isoform X1 [K12350; EC 3.1.4.12]
* CLN6 (102730923): ceroid-lipofuscinosis neuronal protein 6 [K12359]
* CLN8 (102731334): ceroid-lipofuscinosis neuronal protein 8 [K12360]
* HEXB (102726790): beta-hexosaminidase subunit beta [K12373; EC 3.2.1.52]
* HEXA (102744923): beta-hexosaminidase subunit alpha isoform X1 [K12373; EC 3.2.1.52]
* PSAP (102736326): prosaposin isoform X1 [K12382]
* GM2A (102736198): ganglioside GM2 activator [K12383]
* SCARB2 (102742218): lysosome membrane protein 2 [K12384]
* NPC1 (102734780): Niemann-Pick C1 protein [K12385]
* CTNS (102742831): cystinosin [K12386]
* 102732749: lysosomal-associated transmembrane protein [K12387]
* LAPTM4B (102736600): lysosomal-associated transmembrane protein [K12387]
* LAPTM5 (102737350): lysosomal-associated transmembrane protein [K12387]
* LAPTM4A (102748670): lysosomal-associated transmembrane protein [K12387]
* CLN5 (102750921): ceroid-lipofuscinosis neuronal protein 5 [K12390]
* AP1G1 (102741404): AP-1 complex subunit gamma-1 [K12391]
* AP1G2 (102743203): AP-1 complex subunit gamma-1 [K12391]
* AP1B1 (102738640): AP-1 complex subunit beta-1 [K12392]
* AP1M1 (102738397): AP-1 complex subunit mu [K12393]
* AP1M2 (102749483): AP-1 complex subunit mu [K12393]
* AP1S1 (102736665): AP-1 complex subunit sigma 1/2 [K12394]
* AP1S2 (102737583): AP-1 complex subunit sigma 1/2 [K12394]
* AP1S3 (102732948): AP-1 complex subunit sigma-3 [K12395]
* AP3D1 (102734205): AP-3 complex subunit delta [K12396]
* AP3B2 (102739900): AP-3 complex subunit beta [K12397]
* AP3B1 (102744954): AP-3 complex subunit beta [K12397]
* AP3M1 (102748349): AP-3 complex subunit mu [K12398]
* AP3M2 (102749296): AP-3 complex subunit mu [K12398]
* AP3S2 (102739327): AP-3 complex subunit sigma-2 [K12399]
* AP4E1 (102732124): AP-4 complex subunit epsilon-1 [K12400]
* AP4B1 (102749612): AP-4 complex subunit beta-1 [K12401]
* AP4M1 (102745344): AP-4 complex subunit mu-1 [K12402]
* AP4S1 (102739949): AP-4 complex subunit sigma-1 [K12403]
* GGA3 (102729888): ADP-ribosylation factor-binding protein GGA [K12404]
* GGA1 (102744543): ADP-ribosylation factor-binding protein GGA [K12404]
* CTSA (102731763): lysosomal protective protein [K13289; EC 3.4.16.5]
* NPC2 (102736200): Niemann-Pick C2 protein [K13443]
* SUMF1 (102739714): formylglycine-generating enzyme isoform X1 [K13444; EC 1.8.3.7]
* TPCN2 (102730791): two pore calcium channel protein 2 [K14077]
* SLC36A4 (102729630): solute carrier family 36 (proton-coupled amino acid transporter) [K14209]
* SLC36A2 (102735896): solute carrier family 36 (proton-coupled amino acid transporter) [K14209]
* SLC36A1 (102736810): solute carrier family 36 (proton-coupled amino acid transporter) [K14209]
* SLC36A3 (102747737): solute carrier family 36 (proton-coupled amino acid transporter) [K14209]
* ACP5 (102745696): tartrate-resistant acid phosphatase type 5 [K14379; EC 3.1.3.2]
* ACP2 (102738545): lysosomal acid phosphatase isoform X1 [K14410; EC 3.1.3.2]
* SLC15A3 (102749722): solute carrier family 15 (peptide/histidine transporter), member 3/4 [K14638]
* SLC38A9 (102750804): solute carrier family 38 (sodium-coupled neutral amino acid transporter), member 9 [K14995]
* SLC29A1 (102739942): solute carrier family 29 (equilibrative nucleoside transporter), member 1/2/3 [K15014]
* SLC29A2 (102742932): solute carrier family 29 (equilibrative nucleoside transporter), member 1/2/3 [K15014]
* TFEB (102740449): transcription factor EB [K15590]
* AKT1S1 (102751206): proline-rich AKT1 substrate 1 [K16184]
* RRAGA (102733993): Ras-related GTP-binding protein A/B [K16185]
* RRAGB (102742583): Ras-related GTP-binding protein A/B [K16185]
* RRAGD (102731969): Ras-related GTP-binding protein C/D [K16186]
* RRAGC (102745589): Ras-related GTP-binding protein C/D [K16186]
* LAMTOR5 (102735266): ragulator complex protein LAMTOR5 [K16344]
* BLOC1S2 (102729459): biogenesis of lysosome-related organelles complex 1 subunit 2 [K16750]
* TPCN1 (102732387): two pore calcium channel protein 1 [K16896]
* VPS26B (102732657): vacuolar protein sorting-associated protein 26A/B [K18466]
* VPS26A (102737242): vacuolar protein sorting-associated protein 26A/B [K18466]
* VPS29 (102741986): vacuolar protein sorting-associated protein 29 [K18467]
* VPS35 (102739364): vacuolar protein sorting-associated protein 35 [K18468]
* AP5B1 (102729962): AP-5 complex subunit beta-1 [K19022]
* AP5M1 (102730977): AP-5 complex subunit mu-1 isoform X5 [K19023]
* AP5S1 (102747057): AP-5 complex subunit sigma-1 [K19024]
* AP5Z1 (102743706): AP-5 complex subunit zeta-1 [K19025]
* SPG11 (102738027): spatacsin [K19026]
* ZFYVE26 (102735485): zinc finger FYVE domain-containing protein 26 [K19027]
* LITAF (102734039): lipopolysaccharide-induced tumor necrosis factor-alpha factor [K19363]
* VPS13A (102731140): vacuolar protein sorting-associated protein 13A/C [K19525]
* VPS13C (102751249): vacuolar protein sorting-associated protein 13A/C [K19525]
* SNAPIN (102748124): SNARE-associated protein Snapin [K20002]
* OSBPL2 (102727036): oxysterol-binding protein-related protein 1/2 [K20174]
* OSBPL1A (102747589): oxysterol-binding protein-related protein 1/2 [K20174]
* VPS11 (102729703): vacuolar protein sorting-associated protein 11 [K20179]
* VPS16 (102730938): vacuolar protein sorting-associated protein 16 [K20180]
* VPS18 (102742761): vacuolar protein sorting-associated protein 18 [K20181]
* VPS33A (102730781): vacuolar protein sorting-associated protein 33A [K20182]
* VPS39 (102747558): Vam6/Vps39-like protein vacuolar protein sorting-associated protein 39 [K20183]
* VPS41 (102745772): vacuolar protein sorting-associated protein 41 [K20184]
* BLOC1S1 (102728076): biogenesis of lysosome-related organelles complex 1 subunit 1 [K20185]
* BLOC1S5 (102728587): biogenesis of lysosome-related organelles complex 1 subunit 5 [K20187]
* BLOC1S6 (102749699): biogenesis of lysosome-related organelles complex 1 subunit 6 [K20188]
* DTNBP1 (102741824): dysbindin [K20189]
* LAMTOR2 (102747871): ragulator complex protein LAMTOR2 [K20398]
* LAMTOR4 (102744732): ragulator complex protein LAMTOR4 [K20399]
* DEPTOR (102732622): DEP domain-containing mTOR-interacting protein [K20402]
* TTI1 (102748519): TELO2-interacting protein 1 [K20403]
* OSBP (102744085): oxysterol-binding protein 1 [K20456]
* OSBPL7 (102731887): oxysterol-binding protein-related protein 3/6/7 [K20463]
* OSBPL3 (102737056): oxysterol-binding protein-related protein 3/6/7 [K20463]
* OSBPL6 (102749358): oxysterol-binding protein-related protein 3/6/7 [K20463]
* OSBPL5 (102737584): oxysterol-binding protein-related protein 5 [K20464]
* KXD1 (102726743): KxDL motif-containing protein 1 [K20818]
* BORCS5 (102749139): BLOC-1 related complex subunit 5 [K20819]
* BORCS6 (102729651): BLOC-1 related complex subunit 6 [K20820]
* BORCS7 (102726005): BLOC-1 related complex subunit 7 [K20821]
* BORCS8 (102738220): BLOC-1 related complex subunit 8 [K20822]
* SLC11A2 (102726791): natural resistance-associated macrophage protein 2 [K21398]
* FIG4 (102734829): phosphatidylinositol 3,5-bisphosphate 5-phosphatase [K22913; EC 3.1.3.-]
* PLEKHM1 (102737582): pleckstrin homology domain-containing family M member 1 [K23282]
* OSTM1 (102740124): osteopetrosis-associated transmembrane protein 1 (chloride channel 7 beta subunit) [K23863]
* DMXL1 (102737141): rabconnectin-3a [K24155]
* DMXL2 (102745865): rabconnectin-3a [K24155]
* ROGDI (102727578): protein rogdi [K24628]
* WDR7 (102738487): rabconnectin-3b [K24738]
* TMEM175 (102726044): TMEM175 potassium channel family protein [K24915]
* NCOA7 (102725656): nuclear receptor coactivator 7 [K25442]
* LYSET (102730271): lysosomal enzyme trafficking factor [K26747]
* GPR155 (102741912): lysosomal cholesterol signaling protein [K28455]

This pathway is Lysosome - Leptonychotes weddellii (Weddell seal).
KEGG pathway lww04142
Class: Cellular Processes > Transport and catabolism

Lysosomes are membrane-delimited organelles in animal cells serving as the cell's main digestive compartment to which all sorts of macromolecules are delivered for degradation. They contain more than 40 hydrolases in an acidic environment (pH of about 5). After synthesis in the ER, lysosomal enzymes are decorated with mannose-6-phosphate residues, which are recognized by mannose-6-phosphate receptors in the trans-Golgi network. They are packaged into clathrin-coated vesicles and are transported to late endosomes. Substances for digestion are acquired by the lysosomes via a series of processes including endocytosis, phagocytosis, and autophagy.
